L-cysteine biosynthesis in Nitrobacter winogradskyi Nb-255

Class: Amino-acid biosynthesis. Proteins placed by automatic annotation (unreviewed entries).

Sub-pathway: L-cysteine from L-serine
Step 1 of 2: serine O-acetyltransferase (EC 2.3.1.30). Genes: Nwi_2176 (Q3SQL1)
  L-serine + acetyl-CoA = O-acetyl-L-serine + CoA [RHEA:24560]
Step 2 of 2: cysteine synthase (EC 2.5.1.47). Genes: Nwi_1794 (Q3SRN6)
  O-acetyl-L-serine + hydrogen sulfide = L-cysteine + acetate [RHEA:14829]
